traumatin and (Z)-3-hexen-1-yl acetate biosynthesis

Organism: Citrus sinensis
Source: SweetorangeCyc enzyme list, placed on PMN pathways by enzyme name (computationally predicted pathway/genome database)

Reactions in order:
1. dioxygen + α-linolenate => 13(S)-HPOTE (EC 1.13.11.12; RXN-1321)
   enzyme: linolenate 13S-lipoxygenase, encoded by ORANGE1.1G043147M.G, ORANGE1.1G002644M.G, ORANGE1.1G002649M.G, ORANGE1.1G002706M.G, ORANGE1.1G040723M.G, ORANGE1.1G047131M.G, ORANGE1.1G002417M.G, ORANGE1.1G034507M.G, ORANGE1.1G042804M.G, ORANGE1.1G043395M.G, ORANGE1.1G002617M.G, ORANGE1.1G002670M.G, ORANGE1.1G002672M.G, ORANGE1.1G002776M.G, ORANGE1.1G007688M.G
2. 13(S)-HPOTE => (9Z)-12-oxo-dodec-9-enoate + (Z)-3-hexanal (EC 4.2.1.M19, 4.2.1.M17; RXN-1345)
   enzyme: 13-HPOTE lyase, encoded by ORANGE1.1G043704M.G
3. (Z)-3-hexanal => (E)-2-hexenal (RXN-1346; spontaneous)
4. (E)-2-hexenal + NADPH + H+ => (E)-2-hexenol + NADP+ (EC 1.1.1.2; RXN-12299)
   enzyme: trans-2-hexenal reductase, encoded by ORANGE1.1G021241M.G, ORANGE1.1G021264M.G, ORANGE1.1G030851M.G, ORANGE1.1G041263M.G, ORANGE1.1G032577M.G, ORANGE1.1G042524M.G, ORANGE1.1G037896M.G, ORANGE1.1G039897M.G, ORANGE1.1G043331M.G, ORANGE1.1G044851M.G, ORANGE1.1G039377M.G, ORANGE1.1G046600M.G
5. (Z)-3-hexanal + NADH + H+ => (Z)-hex-3-en-ol + NAD+ (RXN-1347)
   no enzyme is linked to this step in the database
   follows step 2
6. acetyl-CoA + (Z)-hex-3-en-ol => (3Z)-hex-3-en-1-yl acetate + coenzyme A (EC 2.3.1.195; RXN-11852)
   no enzyme is linked to this step in the database
7. linoleate + dioxygen => (13S)-HPODE (EC 1.13.11.12; LIPOXYGENASE-RXN)
   enzyme: linoleate 13S-lipoxygenase, encoded by ORANGE1.1G043147M.G, ORANGE1.1G002644M.G, ORANGE1.1G002649M.G, ORANGE1.1G002706M.G, ORANGE1.1G040723M.G, ORANGE1.1G047131M.G, ORANGE1.1G002417M.G, ORANGE1.1G034507M.G, ORANGE1.1G042804M.G, ORANGE1.1G043395M.G, ORANGE1.1G002617M.G, ORANGE1.1G002670M.G, ORANGE1.1G002672M.G, ORANGE1.1G002776M.G, ORANGE1.1G007688M.G
8. (13S)-HPODE => (9Z)-12-oxo-dodec-9-enoate + 1-hexanal (EC 4.2.1.M19, 4.2.1.M17; HYDROHEX-RXN)
   enzyme: 13-HPODE lyase, encoded by ORANGE1.1G043704M.G
9. (9Z)-12-oxo-dodec-9-enoate => traumatin (RXN-1349)
   no enzyme is linked to this step in the database
   follows step 2

Genes (28): ORANGE1.1G043147M.G, ORANGE1.1G002644M.G, ORANGE1.1G002649M.G, ORANGE1.1G002706M.G, ORANGE1.1G040723M.G, ORANGE1.1G047131M.G, ORANGE1.1G002417M.G, ORANGE1.1G034507M.G, ORANGE1.1G042804M.G, ORANGE1.1G043395M.G, ORANGE1.1G002617M.G, ORANGE1.1G002670M.G, ORANGE1.1G002672M.G, ORANGE1.1G002776M.G, ORANGE1.1G007688M.G, ORANGE1.1G043704M.G, ORANGE1.1G021241M.G, ORANGE1.1G021264M.G, ORANGE1.1G030851M.G, ORANGE1.1G041263M.G, ORANGE1.1G032577M.G, ORANGE1.1G042524M.G, ORANGE1.1G037896M.G, ORANGE1.1G039897M.G, ORANGE1.1G043331M.G, ORANGE1.1G044851M.G, ORANGE1.1G039377M.G, ORANGE1.1G046600M.G

Identifier: PWY-5410
Synonyms: 13-lipoxygenase and 13-hydroperoxide lyase pathway; 13-LOX and 13-HPL pathway
Pathway class: Fatty Acid Derivative Biosynthesis
Evidence in the reference record: experimental
References: PMID 1221977, 11828481, 7567995, 9701595

Summary (from the reference record of this pathway):
Lipoxygenases (LOX) are ubiquitous enzymes in eukaryotes. Depending on the positional specificities, they are further classified as 9-LOX and 13-LOX, converting poly unsaturated fatty acids to 9-hydroperoxides and 13-hydroperoxides, respectively. In plants, most reported LOXs are 13-LOXs, which is important in the biosynthesis of the plant hormone jasmonic acid (jasmonic acid biosynthesis). The hydroperoxide intermediates can be converted to aldehydes and oxoacids by hydroperoxide lyases (HPL). HPLs are divided into two groups, 9-HPL and 13-HPL, depending on their substrate preferences, either being 9-hydroperoxides, or 13-hydroperoxides. 13-HPL activity has been detected in many plants. It leads to the biosynthesis of the regulatory molecule traumatin (12-oxo-trans-10-dodecenoate). In addition, the aldehydes and alcohols produced by 13-HPL give the flavors and tastes to plants, such as the cucumber odor.
